Nucleotide excision repair - Achromobacter denitrificans
KEGG pathway adt03420
Organism: Achromobacter denitrificans (Prokaryotes > Bacteria > Betaproteobacteria > Achromobacter)
Derived from the reference map by orthology, which does not show that the pathway is active here.
Class: Genetic Information Processing > Replication and repair

Genes
* APT56_06475: transcription-repair coupling factor [K03723; EC 5.6.2.4]
* APT56_05035: excinuclease ABC subunit A [K03701]
* APT56_27560: ABC-ATPase UvrA [K03701]
* APT56_17705: excinuclease ABC subunit B [K03702]
* uvrC (APT56_21175): excinuclease ABC subunit C [K03703]
* APT56_17960: DNA helicase II [K03657; EC 5.6.2.4]
* APT56_19855: ATP-dependent DNA helicase [K03657; EC 5.6.2.4]
* APT56_07960: DNA polymerase I [K02335; EC 2.7.7.7]
* ligA (APT56_06540): DNA ligase (NAD(+)) LigA [K01972; EC 6.5.1.2]
* APT56_16515: ATP-dependent DNA helicase [K10844; EC 5.6.2.3]
